# Cell division > cell cycle organisation > cell cycle control > CYCLIN regulatory protein activities > regulatory protein (CYCL)

Organism: Spirodela polyrhiza
Source: MapMan bin assignment (MapMan store resource 545)

Genes assigned to this bin (1):
- spipo3g0043600

Identifier: 13.2.1.1.8
Parent bin: Cell division > cell cycle organisation > cell cycle control > CYCLIN regulatory protein activities
